# Starch and sucrose metabolism - Devosia rhizosphaerae
KEGG pathway dri00500
Organism: Devosia rhizosphaerae (Prokaryotes > Bacteria > Alphaproteobacteria > Devosia)
Projected from a reference pathway through KEGG orthologs, so not all of it need apply to this organism.
Only part of this genome's gene assignments is listed here.
Class: Metabolism > Carbohydrate metabolism

Trehalose biosynthesis, D-glucose-1P => trehalose (module M00565, complete in this genome)
1. D-Glucose 1-phosphate => ADP-glucose. ATP + D-Glucose 1-phosphate <=> Diphosphate + ADP-glucose (R00948, EC 2.7.7.27). Catalysed by glucose-1-phosphate adenylyltransferase: glgC (QOV41_06835).
2. ADP-glucose => Amylose. ADP-glucose + Amylose <=> ADP + Amylose (R02421, EC 2.4.1.21). Catalysed by starch synthase: glgA (QOV41_06840).
3. Amylose <=> Starch (R02110, EC 2.4.1.18). Catalysed by 1,4-alpha-glucan branching enzyme: glgB (QOV41_06830), glgB (QOV41_10525).
4. Starch => Maltodextrin. Starch + n H2O <=> (n+1) Maltodextrin (R11261, EC 3.2.1.68). Catalysed by isoamylase: glgX (QOV41_15885).
5. Maltodextrin <=> 1-alpha-D-[(1->4)-alpha-D-Glucosyl](n-1)-alpha-D-glucopyranoside (R01824, EC 5.4.99.15). Catalysed by (1->4)-alpha-D-glucan 1-alpha-D-glucosylmutase: treY (QOV41_04105).
6. 1-alpha-D-[(1->4)-alpha-D-Glucosyl](n-1)-alpha-D-glucopyranoside => alpha,alpha-Trehalose. 1-alpha-D-[(1->4)-alpha-D-Glucosyl](n-1)-alpha-D-glucopyranoside + H2O <=> alpha,alpha-Trehalose + Maltodextrin (R11256, EC 3.2.1.141). Catalysed by maltooligosyltrehalose trehalohydrolase: treZ (QOV41_10520).

Further reactions
* D-Glucose 1-phosphate => UDP-glucose. UTP + D-Glucose 1-phosphate <=> Diphosphate + UDP-glucose (R00289, EC 2.7.7.9). Catalysed by UTP--glucose-1-phosphate uridylyltransferase: galU (QOV41_02830).
* Starch => D-Glucose 1-phosphate. Starch + Orthophosphate <=> Amylose + D-Glucose 1-phosphate (R02111, EC 2.4.1.1). Catalysed by 4-alpha-glucanotransferase: malQ (QOV41_10515); glycogen debranching enzyme: glgX (QOV41_06850).
* D-Glucose 6-phosphate <=> D-Fructose 6-phosphate (R00771, EC 5.3.1.9). Catalysed by glucose-6-phosphate isomerase: pgi (QOV41_11645).
* alpha,alpha'-Trehalose 6-phosphate => alpha,alpha-Trehalose. alpha,alpha'-Trehalose 6-phosphate + H2O <=> alpha,alpha-Trehalose + Orthophosphate (R02778, EC 3.1.3.12). Catalysed by trehalose 6-phosphate phosphatase: otsB (QOV41_05510).
* Starch <=> Dextrin + Maltose (R02112, EC 3.2.1.1). Catalysed by maltose alpha-D-glucosyltransferase / alpha-amylase: QOV41_06955.
* Maltose => D-Glucose. Maltose + H2O <=> 2 D-Glucose (R00028, EC 3.2.1.20). Catalysed by alpha-glucosidase: QOV41_16960.
* Maltose <=> alpha,alpha-Trehalose (R01557, EC 5.4.99.16). Catalysed by maltose alpha-D-glucosyltransferase / alpha-amylase: QOV41_06955.
* Maltose => D-Glucose + Amylose. Amylose + n D-Glucose <=> n Maltose (R05196, EC 2.4.1.25). Catalysed by 4-alpha-glucanotransferase: malQ.
* Maltodextrin => Maltose. Maltodextrin + H2O <=> Maltose (R11262, EC 3.2.1.1). Catalysed by maltose alpha-D-glucosyltransferase / alpha-amylase: QOV41_06955.
* Sucrose => D-Glucose + D-Fructose. Sucrose + H2O <=> D-Fructose + D-Glucose (R00801, EC 3.2.1.20). Catalysed by alpha-glucosidase: QOV41_16960.

Modules complete in this genome
* Trehalose biosynthesis, D-glucose-1P => trehalose (M00565)
* Glycogen degradation, glycogen => glucose-6P (M00855)
* Glycogen biosynthesis, glucose-1P => glycogen/starch (M00854)
